MapMan bin: Protein biosynthesis > organelle machinery > plastidial ribosome > small ribosomal subunit proteome > component psRPS5
Species: Zostera marina
Database: MapMan bin assignment (PLAZA 5.0)
Identifier: 17.7.2.2.5
Parent bin: Protein biosynthesis > organelle machinery > plastidial ribosome > small ribosomal subunit proteome

Genes assigned to this bin (4):
- Zosma01g00760
- Zosma07g02150
- Zosma1897g00010
- Zosma1897g00020
